A KEGG organism pathway
Organism: Halomonas profundus (Prokaryotes > Bacteria > other Gammaproteobacteria > Halomonas)
The steps and any description are KEGG's general ones. This genome's genes are matched to them by orthology.

[Reaction sequence 1]
(1) D-Erythrose 4-phosphate <=> 4-Phospho-D-erythronate. D-Erythrose 4-phosphate + NAD+ + H2O <=> 4-Phospho-D-erythronate + NADH + H+ (R01825, EC 1.2.1.72). Catalysed by D-erythrose 4-phosphate dehydrogenase: LMS44_00275.
(2) 4-Phospho-D-erythronate <=> 2-Oxo-3-hydroxy-4-phosphobutanoate. 4-Phospho-D-erythronate + NAD+ <=> 2-Oxo-3-hydroxy-4-phosphobutanoate + NADH + H+ (R04210, EC 1.1.1.290). Catalysed by erythronate-4-phosphate dehydrogenase: pdxB (LMS44_06715).
(3) 2-Oxo-3-hydroxy-4-phosphobutanoate <=> O-Phospho-4-hydroxy-L-threonine. O-Phospho-4-hydroxy-L-threonine + 2-Oxoglutarate <=> 2-Oxo-3-hydroxy-4-phosphobutanoate + L-Glutamate (R05085, EC 2.6.1.52). Catalysed by phosphoserine aminotransferase: serC (LMS44_10265).
(4) O-Phospho-4-hydroxy-L-threonine => 2-Amino-3-oxo-4-phosphonooxybutyrate. O-Phospho-4-hydroxy-L-threonine + NAD+ <=> 2-Amino-3-oxo-4-phosphonooxybutyrate + NADH + H+ (R05681, EC 1.1.1.262). Catalysed by 4-hydroxythreonine-4-phosphate dehydrogenase: pdxA (LMS44_16705).
(5) 2-Amino-3-oxo-4-phosphonooxybutyrate => 3-Amino-2-oxopropyl phosphate. 2-Amino-3-oxo-4-phosphonooxybutyrate <=> 3-Amino-2-oxopropyl phosphate + CO2 (R07406, EC 1.1.1.262). Catalysed by 4-hydroxythreonine-4-phosphate dehydrogenase: pdxA.
(6) 3-Amino-2-oxopropyl phosphate => Pyridoxine phosphate. 3-Amino-2-oxopropyl phosphate + 1-Deoxy-D-xylulose 5-phosphate <=> Pyridoxine phosphate + Orthophosphate + 2 H2O (R05838, EC 2.6.99.2). Catalysed by pyridoxine 5-phosphate synthase: pdxJ (LMS44_09195).
(7) Pyridoxine phosphate => Pyridoxal phosphate. Pyridoxine phosphate + Oxygen <=> Hydrogen peroxide + Pyridoxal phosphate (R00278, EC 1.4.3.5). Catalysed by pyridoxamine 5'-phosphate oxidase: pdxH (LMS44_11475).

[Further reactions]
O-Phospho-4-hydroxy-L-threonine => 4-Hydroxy-L-threonine. O-Phospho-4-hydroxy-L-threonine + H2O <=> 4-Hydroxy-L-threonine + Orthophosphate (R05086, EC 4.2.3.1). Catalysed by threonine synthase: thrC (LMS44_02170).
Pyridoxal phosphate => Pyridoxal. Pyridoxal phosphate + H2O <=> Pyridoxal + Orthophosphate (R00173, EC 3.1.3.74). Catalysed by sugar-phosphatase / pyridoxal phosphatase: LMS44_06450.
Pyridoxine <=> Pyridoxal. Pyridoxine + Oxygen <=> Pyridoxal + Hydrogen peroxide (R01711, EC 1.4.3.5). Catalysed by pyridoxamine 5'-phosphate oxidase: pdxH.
Pyridoxine phosphate => Pyridoxine. Pyridoxine + Orthophosphate <=> Pyridoxine phosphate + H2O (R01911, EC 3.1.3.74). Catalysed by sugar-phosphatase / pyridoxal phosphatase: LMS44_06450.
Pyridoxamine phosphate => Pyridoxal phosphate. Pyridoxamine phosphate + H2O + Oxygen <=> Pyridoxal phosphate + Ammonia + Hydrogen peroxide (R00277, EC 1.4.3.5). Catalysed by pyridoxamine 5'-phosphate oxidase: pdxH.
Pyridoxamine <=> Pyridoxal. Pyridoxamine + H2O + Oxygen <=> Pyridoxal + Ammonia + Hydrogen peroxide (R01710, EC 1.4.3.5). Catalysed by pyridoxamine 5'-phosphate oxidase: pdxH.

This pathway is Vitamin B6 metabolism - Halomonas profundus.
KEGG pathway hpro00750
Class: Metabolism > Metabolism of cofactors and vitamins

[Modules complete in this genome]
Pyridoxal phosphate biosynthesis, erythrose-4P => pyridoxal-P (M00124)
